Organism: Caloramator quimbayensis. Proteins placed by automatic annotation (unreviewed entries).

Member: UDP-N-acetylglucosamine diphosphorylase (EC 2.7.7.23); glucosamine-1-phosphate N-acetyltransferase (EC 2.3.1.157). Genes: glmU (SAMN05443428_11822, A0A1T4Y185)
  N-acetyl-alpha-D-glucosamine 1-phosphate + UTP + H(+) = UDP-N-acetyl-alpha-D-glucosamine + diphosphate [RHEA:13509]
  alpha-D-glucosamine 1-phosphate + acetyl-CoA = N-acetyl-alpha-D-glucosamine 1-phosphate + CoA + H(+) [RHEA:13725]

Pathway: LPS lipid A biosynthesis (bacterial outer membrane biogenesis) in Caloramator quimbayensis.
